MapMan bin: Protein homeostasis > protein quality control > ER Quality Control (ERQC) machinery > BiP chaperone system > co-chaperone (P58/ERdj6)
Species: Chenopodium quinoa
Database: MapMan bin assignment (PLAZA 5.0)
Identifier: 19.1.1.2.3
Parent bin: Protein homeostasis > protein quality control > ER Quality Control (ERQC) machinery > BiP chaperone system

Genes assigned to this bin (2):
- AUR62040051
- AUR62043149
